# Cysteine and methionine metabolism - Passer montanus (Eurasian tree sparrow)
KEGG pathway pmoa00270
Organism: Passer montanus (Eurasian tree sparrow) (Eukaryotes > Animals > Birds > Passeriformes)
The steps and any description are KEGG's general ones. This genome's genes are matched to them by orthology.
Class: Metabolism > Amino acid metabolism

Cysteine and methionine are sulfur-containing amino acids. Cysteine is synthesized from serine through different pathways in different organism groups. In bacteria and plants, cysteine is converted from serine (via acetylserine) by transfer of hydrogen sulfide. In animals, methionine-derived homocysteine is used as sulfur source and its condensation product with serine (cystathionine) is converted to cysteine. Cysteine is metabolized to pyruvate in multiple routes. Methionine is an essential amino acid, which animals cannot synthesize. In bacteria and plants, methionine is synthesized from aspartate. S-Adenosylmethionine (SAM), synthesized from methionine and ATP, is a methyl group donor in many important transfer reactions including DNA methylation for regulation of gene expression. SAM may also be used to regenerate methionine in the methionine salvage pathway.

Methionine salvage pathway (module M00034, complete in this genome)
Step 1: L-Methionine => S-Adenosyl-L-methionine. Orthophosphate + Diphosphate + S-Adenosyl-L-methionine <=> ATP + L-Methionine + H2O (R00177, EC 2.5.1.6). Catalysed by S-adenosylmethionine synthetase: MAT2B (120498566), MAT2A (120505022), MAT1A (120507276).
Step 2: S-Adenosyl-L-methionine => S-Adenosylmethioninamine. S-Adenosyl-L-methionine + H+ <=> S-Adenosylmethioninamine + CO2 (R00178, EC 4.1.1.50). Catalysed by S-adenosylmethionine decarboxylase: AMD1 (120510561).
Step 3: S-Adenosylmethioninamine => 5'-Methylthioadenosine. S-Adenosylmethioninamine + Putrescine <=> 5'-Methylthioadenosine + Spermidine (R01920, EC 2.5.1.16). Catalysed by spermidine synthase: SRM (120496787).
Step 4: 5'-Methylthioadenosine => 5-Methylthio-D-ribose. Reaction R01401. No gene is listed for this step.
Step 5: 5-Methylthio-D-ribose => S-Methyl-5-thio-D-ribose 1-phosphate. Reaction R04143. No gene is listed for this step.
- Alternative to steps 4-5: 5'-Methylthioadenosine => S-Methyl-5-thio-D-ribose 1-phosphate. 5'-Methylthioadenosine + Orthophosphate <=> Adenine + S-Methyl-5-thio-D-ribose 1-phosphate (R01402, EC 2.4.2.28). Catalysed by 5'-methylthioadenosine phosphorylase: MTAP (120513614); purine-nucleoside/S-methyl-5'-thioadenosine phosphorylase / adenosine deaminase: LACC1 (120505826).
Step 6: S-Methyl-5-thio-D-ribose 1-phosphate <=> S-Methyl-5-thio-D-ribulose 1-phosphate (R04420, EC 5.3.1.23). Catalysed by methylthioribose-1-phosphate isomerase: MRI1 (120506086).
Step 7: S-Methyl-5-thio-D-ribulose 1-phosphate => 2,3-Diketo-5-methylthiopentyl-1-phosphate. S-Methyl-5-thio-D-ribulose 1-phosphate <=> 2,3-Diketo-5-methylthiopentyl-1-phosphate + H2O (R07392, EC 4.2.1.109). Catalysed by methylthioribulose-1-phosphate dehydratase: APIP (120511412).
Step 8: 2,3-Diketo-5-methylthiopentyl-1-phosphate => 2-Hydroxy-3-keto-5-methylthiopentenyl-1-phosphate. Reaction R07393. No gene is listed for this step.
Step 9: 2-Hydroxy-3-keto-5-methylthiopentenyl-1-phosphate => 1,2-Dihydroxy-5-(methylthio)pent-1-en-3-one. Reaction R07394. No gene is listed for this step.
- Alternative to steps 8-9: 2,3-Diketo-5-methylthiopentyl-1-phosphate => 1,2-Dihydroxy-5-(methylthio)pent-1-en-3-one. 2,3-Diketo-5-methylthiopentyl-1-phosphate + H2O <=> 1,2-Dihydroxy-5-(methylthio)pent-1-en-3-one + Orthophosphate (R07395, EC 3.1.3.77). Catalysed by enolase-phosphatase E1: ENOPH1 (120502724).
Step 10: 1,2-Dihydroxy-5-(methylthio)pent-1-en-3-one => 4-Methylthio-2-oxobutanoic acid. 1,2-Dihydroxy-5-(methylthio)pent-1-en-3-one + Oxygen <=> 4-Methylthio-2-oxobutanoic acid + Formate (R07364, EC 1.13.11.54). Catalysed by 1,2-dihydroxy-3-keto-5-methylthiopentene dioxygenase: ADI1 (120505295).
Step 11: 4-Methylthio-2-oxobutanoic acid => L-Methionine. 4-Methylthio-2-oxobutanoic acid + L-Glutamate <=> L-Methionine + 2-Oxoglutarate (R07396, EC 2.6.1.5). Catalysed by tyrosine aminotransferase: TAT (120496190).

Methionine degradation (module M00035, complete in this genome)
Step 1: L-Methionine => S-Adenosyl-L-methionine. Reaction R00177 (MAT2B, MAT2A, MAT1A), as in step 1 of module M00034.
Step 2: S-Adenosyl-L-methionine => S-Adenosyl-L-homocysteine. S-Adenosyl-L-methionine + DNA cytosine <=> S-Adenosyl-L-homocysteine + 5-Methylcytosine in DNA (R04858, EC 2.1.1.37). Catalysed by DNA (cytosine-5)-methyltransferase 1: 120505094, 120508188; DNA (cytosine-5)-methyltransferase 3: DNMT3A (120502931); DNA (cytosine-5)-methyltransferase 3B: DNMT3B (120507026).
Step 3: S-Adenosyl-L-homocysteine => L-Homocysteine. S-Adenosyl-L-homocysteine + H2O <=> Adenosine + L-Homocysteine (R00192, EC 3.13.2.1). Catalysed by adenosylhomocysteinase: AHCYL1 (120502254), AHCYL2 (120503056), AHCY (120511314).
Step 4: L-Serine + L-Homocysteine => L-Cystathionine. L-Serine + L-Homocysteine <=> L-Cystathionine + H2O (R01290, EC 4.2.1.22). Catalysed by cystathionine beta-synthase: 120511826, 120511828.

Further reactions
- L-Cystathionine => L-Homocysteine. L-Cystathionine + H2O <=> L-Homocysteine + Ammonia + Pyruvate (R01286, EC 4.4.1.13). Catalysed by kynurenine---oxoglutarate transaminase / cysteine-S-conjugate beta-lyase / glutamine---phenylpyruvate transaminase: KYAT1 (120507390), KYAT3 (120510825).
- L-Homocysteine => L-Methionine. 5-Methyltetrahydrofolate + L-Homocysteine <=> Tetrahydrofolate + L-Methionine (R00946, EC 2.1.1.13). Catalysed by 5-methyltetrahydrofolate--homocysteine methyltransferase: MTR (120501193).
- L-Cystathionine <=> L-Cysteine. L-Cystathionine + H2O <=> L-Cysteine + Ammonia + 2-Oxobutanoate (R01001, EC 4.4.1.1). Catalysed by cystathionine gamma-lyase: 120502927, 120502929.
- 4-Methylthio-2-oxobutanoic acid => L-Methionine. L-Methionine + H2O + Oxygen <=> 4-Methylthio-2-oxobutanoic acid + Ammonia + Hydrogen peroxide (R00648, EC 1.4.3.2). Catalysed by L-amino-acid oxidase: IL4I1 (120503973).
- S-Adenosyl-L-methionine => S-Adenosyl-L-homocysteine. S-Adenosyl-L-methionine + Glycine <=> S-Adenosyl-L-homocysteine + Sarcosine (R00367, EC 2.1.1.20). Catalysed by glycine N-methyltransferase: GNMT (120500924).
- S-Adenosylmethioninamine => 5'-Methylthioadenosine. S-Adenosylmethioninamine + Spermidine <=> 5'-Methylthioadenosine + Spermine (R02869, EC 2.5.1.22). Catalysed by spermine synthase: SMS (120504616).
- 1,2-Dihydroxy-5-(methylthio)pent-1-en-3-one => 3-(Methylthio)propanoate. 1,2-Dihydroxy-5-(methylthio)pent-1-en-3-one + Oxygen <=> 3-(Methylthio)propanoate + Formate + CO (R07363, EC 1.13.11.53). Catalysed by 1,2-dihydroxy-3-keto-5-methylthiopentene dioxygenase: ADI1.
- L-Homocysteine => L-Methionine. Betaine + L-Homocysteine <=> N,N-Dimethylglycine + L-Methionine (R02821, EC 2.1.1.5). Catalysed by betaine-homocysteine S-methyltransferase: 120502442.
- 2-Oxobutanoate <=> (S)-2-Aminobutanoate. (S)-2-Aminobutanoate + 2-Oxoglutarate <=> 2-Oxobutanoate + L-Glutamate (R10991, EC 2.6.1.42). Catalysed by branched-chain amino acid aminotransferase: BCAT1 (120497131).
- (S)-2-Aminobutanoate => gamma-L-Glutamyl-L-2-aminobutyrate. ATP + L-Glutamate + (S)-2-Aminobutanoate <=> ADP + Orthophosphate + gamma-L-Glutamyl-L-2-aminobutyrate (R10993, EC 6.3.2.2). Catalysed by glutamate---cysteine ligase catalytic subunit: GCLC (120510378); glutamate---cysteine ligase regulatory subunit: GCLM (120510808).
- gamma-L-Glutamyl-L-2-aminobutyrate => Ophthalmate. ATP + gamma-L-Glutamyl-L-2-aminobutyrate + Glycine <=> ADP + Orthophosphate + Ophthalmate (R10994, EC 6.3.2.3). Catalysed by glutathione synthase: GSS (120511285).
- 2-Oxobutanoate <=> (S)-2-Aminobutanoate. L-Alanine + 2-Oxobutanoate <=> Pyruvate + (S)-2-Aminobutanoate (R10992, EC 2.6.1.44). Catalysed by alanine-glyoxylate transaminase / (R)-3-amino-2-methylpropionate-pyruvate transaminase: AGXT2 (120502503).
- L-Cysteine <=> Pyruvate. L-Cysteine + H2O <=> Hydrogen sulfide + Pyruvate + Ammonia (R00782, EC 4.4.1.1, 4.4.1.13). Catalysed by kynurenine---oxoglutarate transaminase / cysteine-S-conjugate beta-lyase / glutamine---phenylpyruvate transaminase: KYAT1, KYAT3; cystathionine gamma-lyase: 120502927, 120502929.
- L-Cysteine => 3-Sulfino-L-alanine. L-Cysteine + Oxygen <=> 3-Sulfino-L-alanine (R00893, EC 1.13.11.20). Catalysed by cysteine dioxygenase: CDO1 (120512620).
- 3-Sulfino-L-alanine => 3-Sulfinylpyruvate. 3-Sulfino-L-alanine + 2-Oxoglutarate <=> 3-Sulfinylpyruvate + L-Glutamate (R02619, EC 2.6.1.1). Catalysed by aspartate aminotransferase, cytoplasmic: GOT1 (120502110); aspartate aminotransferase, mitochondrial: GOT2 (120508053).
- Mercaptopyruvate => 3-Mercaptolactate. 3-Mercaptolactate + NAD+ <=> Mercaptopyruvate + NADH + H+ (R03104, EC 1.1.1.27). Catalysed by L-lactate dehydrogenase: 120501243, LDHB (120507599).
- Mercaptopyruvate => Pyruvate. Mercaptopyruvate + Thioredoxin <=> Hydrogen sulfide + Pyruvate + Thioredoxin disulfide (R03105, EC 2.8.1.2). Catalysed by thiosulfate/3-mercaptopyruvate sulfurtransferase: MPST (120509991), 120509992.
- L-Cysteine <=> Mercaptopyruvate. L-Cysteine + 2-Oxoglutarate <=> Mercaptopyruvate + Glutamate (R00896, EC 2.6.1.1). Catalysed by aspartate aminotransferase, cytoplasmic: GOT1; aspartate aminotransferase, mitochondrial: GOT2.
- L-Cysteate <=> 3-Sulfopyruvate. L-Cysteate + 2-Oxoglutarate <=> 3-Sulfopyruvate + L-Glutamate (R02433, EC 2.6.1.1). Catalysed by aspartate aminotransferase, cytoplasmic: GOT1; aspartate aminotransferase, mitochondrial: GOT2.
- L-Cystine => Thiocysteine. L-Cystine + H2O <=> Pyruvate + Ammonia + Thiocysteine (R02408, EC 4.4.1.1, 4.4.1.13). Catalysed by kynurenine---oxoglutarate transaminase / cysteine-S-conjugate beta-lyase / glutamine---phenylpyruvate transaminase: KYAT1, KYAT3; cystathionine gamma-lyase: 120502927, 120502929.
- L-Serine => Dehydroalanine. L-Serine <=> Dehydroalanine + H2O (R00590, EC 4.3.1.17). Catalysed by L-serine/L-threonine ammonia-lyase: SDSL (120510322).
- O-Phospho-L-serine <=> 3-Phosphonooxypyruvate. O-Phospho-L-serine + 2-Oxoglutarate <=> 3-Phosphonooxypyruvate + L-Glutamate (R04173, EC 2.6.1.52). Catalysed by phosphoserine aminotransferase: PSAT1 (120512045).
- 3-Phosphonooxypyruvate <=> 3-Phospho-D-glycerate. 3-Phospho-D-glycerate + NAD+ <=> 3-Phosphonooxypyruvate + NADH + H+ (R01513, EC 1.1.1.95). Catalysed by D-3-phosphoglycerate dehydrogenase / 2-oxoglutarate reductase: PHGDH (120497598).
- (2R)-3-Sulfolactate <=> 3-Sulfopyruvate. (2R)-3-Sulfolactate + NAD+ <=> 3-Sulfopyruvate + NADH + H+ (R07136, EC 1.1.1.37). Catalysed by malate dehydrogenase: MDH1 (120506819); malate dehydrogenase: MDH2 (120507832).

Compounds on the reference map, across all species
S-Adenosyl-L-methionine; S-Adenosyl-L-homocysteine; Pyruvate; L-Alanine; L-Aspartate; Glutathione; Sulfate; L-Serine; L-Methionine; Sulfite; L-Cysteine; 2-Oxobutanoate; L-Homocysteine; 5'-Methylthioadenosine; 3-Phospho-D-glycerate; L-Homoserine; Hydrogen sulfide; Methanethiol; L-Aspartate 4-semialdehyde; L-Cystine; L-Cysteate; 3-Sulfino-L-alanine; D-Cysteine; Mercaptopyruvate; O-Acetyl-L-serine; O-Phospho-L-serine; O-Acetyl-L-homoserine; O-Succinyl-L-homoserine; S-Adenosylmethioninamine; 4-Methylthio-2-oxobutanoic acid; 1-Aminocyclopropane-1-carboxylate; L-Homocystine; Thiocysteine; Dehydroalanine; L-Cystathionine; (S)-2-Aminobutanoate; L-Methionine S-oxide; 4-Phospho-L-aspartate; 5-Methylthio-D-ribose; N-Formylmethionine; 3-Phosphonooxypyruvate; S-Inosyl-L-homocysteine; S-Ribosyl-L-homocysteine; S-Methyl-5-thio-D-ribose 1-phosphate; S-Methyl-5-thio-D-ribulose 1-phosphate; Nicotianamine; Aminoacyl-L-methionine; S-Glutathionyl-L-cysteine; 3-Sulfinylpyruvate; 3-Sulfopyruvate; 3-Mercaptolactate; S-Sulfo-L-cysteine; Ethylene; 3-(Methylthio)propanoate; Sulfur dioxide; 1-Deoxy-D-xylulose 5-phosphate; HSO3-; (S)-3-Sulfolactate; (2R)-3-Sulfolactate; 1,2-Dihydroxy-5-(methylthio)pent-1-en-3-one; 2,3-Diketo-5-methylthiopentyl-1-phosphate; 2-Hydroxy-3-keto-5-methylthiopentenyl-1-phosphate; N-Acyl-L-homoserine lactone; 5'-S-Methyl-5'-thioinosine; gamma-L-Glutamyl-L-2-aminobutyrate; Ophthalmate; S-Methyl-1-thio-D-xylulose 5-phosphate

Modules complete in this genome
- Methionine degradation (M00035)
- Methionine salvage pathway (M00034)
- Cysteine biosynthesis, homocysteine + serine => cysteine (M00338)

Related pathways
- Glycolysis / Gluconeogenesis; Alanine, aspartate and glutamate metabolism; Glycine, serine and threonine metabolism; Valine, leucine and isoleucine biosynthesis; Taurine and hypotaurine metabolism; Glutathione metabolism; Pyruvate metabolism; Propanoate metabolism; Pantothenate and CoA biosynthesis; Terpenoid backbone biosynthesis; Sulfur metabolism
